Estrogen biosynthesis in Mastacembelus armatus

Class: Steroid biosynthesis. Proteins placed by automatic annotation (unreviewed entries).

Member: 17beta-estradiol 17-dehydrogenase (EC 1.1.1.62). Genes: ENSMAMG00000000520.2 (A0A3Q3RFP8)
  17beta-estradiol + NADP(+) = estrone + NADPH + H(+) [RHEA:24616]
  17beta-estradiol + NAD(+) = estrone + NADH + H(+) [RHEA:24612]
